Pathway: Arginine and proline metabolism - Haliaeetus albicilla (white-tailed eagle)
KEGG pathway hald00330
Organism: Haliaeetus albicilla (white-tailed eagle) (Eukaryotes > Animals > Birds > Accipitriformes)
Projected from a reference pathway through KEGG orthologs, so not all of it need apply to this organism.
Class: Metabolism > Amino acid metabolism

[Proline biosynthesis, glutamate => proline (module M00015, complete in this genome)]
Step 1: L-Glutamate => L-Glutamyl 5-phosphate. ATP + L-Glutamate <=> ADP + L-Glutamyl 5-phosphate (R00239, EC 2.7.2.11). Catalysed by delta-1-pyrroline-5-carboxylate synthetase: ALDH18A1 (104322754).
Step 2: L-Glutamyl 5-phosphate => L-Glutamate 5-semialdehyde. L-Glutamate 5-semialdehyde + Orthophosphate + NADP+ <=> L-Glutamyl 5-phosphate + NADPH + H+ (R03313, EC 1.2.1.41). Catalysed by delta-1-pyrroline-5-carboxylate synthetase: ALDH18A1.
Step 3: L-Glutamate 5-semialdehyde <=> (S)-1-Pyrroline-5-carboxylate. L-Glutamate 5-semialdehyde <=> (S)-1-Pyrroline-5-carboxylate + H2O (R03314). Non-enzymatic.
Step 4: (S)-1-Pyrroline-5-carboxylate <=> L-Proline. L-Proline + NADP+ <=> (S)-1-Pyrroline-5-carboxylate + NADPH + H+ (R01251, EC 1.5.1.2). Catalysed by pyrroline-5-carboxylate reductase: PYCR1 (104311848), PYCR3 (104315203).

[Polyamine biosynthesis, arginine => ornithine => putrescine (module M00134, complete in this genome)]
Step 1: L-Arginine => L-Ornithine. L-Arginine + H2O <=> L-Ornithine + Urea (R00551, EC 3.5.3.1). Catalysed by arginase: ARG2 (104310831).
Step 2: L-Ornithine => Putrescine. L-Ornithine <=> Putrescine + CO2 (R00670, EC 4.1.1.17). Catalysed by ornithine decarboxylase: ODC1 (104322044).

[GABA biosynthesis, eukaryotes, putrescine => GABA (module M00135, complete in this genome)]
Step 1: Putrescine => N-Acetylputrescine. Reaction R01156. No gene is listed for this step.
Step 2: N-Acetylputrescine => N4-Acetylaminobutanal. N-Acetylputrescine + H2O + Oxygen <=> N4-Acetylaminobutanal + Ammonia + Hydrogen peroxide (R04025, EC 1.4.3.4). Catalysed by monoamine oxidase: MAOA (104325112), 104325113.
Step 3: N4-Acetylaminobutanal => 4-Acetamidobutanoate. N4-Acetylaminobutanal + NAD+ + H2O <=> 4-Acetamidobutanoate + NADH + H+ (R05050, EC 1.2.1.3). Catalysed by aldehyde dehydrogenase (NAD+): ALDH2 (104317070); aldehyde dehydrogenase family 9 member A1: ALDH9A1 (104316564); aldehyde dehydrogenase family 7 member A1: ALDH7A1 (104317702).
Step 4: 4-Acetamidobutanoate => 4-Aminobutanoate. Reaction R01987. No gene is listed for this step.

[Polyamine biosynthesis, arginine => agmatine => putrescine => spermidine (module M00133, partly present)]
Step 1: L-Arginine => Agmatine. L-Arginine <=> Agmatine + CO2 (R00566, EC 4.1.1.19). Catalysed by arginine decarboxylase: AZIN2 (104320126).
Step 2: Agmatine => Putrescine. Reaction R01157. No gene is listed for this step.
Step 3: New starting compound: S-Adenosyl-L-methionine => S-Adenosylmethioninamine. S-Adenosyl-L-methionine + H+ <=> S-Adenosylmethioninamine + CO2 (R00178, EC 4.1.1.50). Catalysed by S-adenosylmethionine decarboxylase: AMD1 (104324209).
Step 4: S-Adenosylmethioninamine + Putrescine => Spermidine. S-Adenosylmethioninamine + Putrescine <=> 5'-Methylthioadenosine + Spermidine (R01920, EC 2.5.1.16). Catalysed by spermidine synthase: SRM (104311429).

[Proline metabolism (module M00972, partly present)]
Step 1: L-Ornithine <=> L-Glutamate 5-semialdehyde. L-Ornithine + 2-Oxoglutarate <=> L-Glutamate 5-semialdehyde + L-Glutamate (R00667, EC 2.6.1.13). Catalysed by ornithine--oxo-acid transaminase: OAT (104322272).
Step 2: L-Glutamate 5-semialdehyde <=> (S)-1-Pyrroline-5-carboxylate. L-Glutamate 5-semialdehyde <=> (S)-1-Pyrroline-5-carboxylate + H2O (R03314). Non-enzymatic.
Step 3: (S)-1-Pyrroline-5-carboxylate <=> L-Proline. L-Proline + NAD+ <=> (S)-1-Pyrroline-5-carboxylate + NADH + H+ (R01248, EC 1.5.1.2). Catalysed by pyrroline-5-carboxylate reductase: PYCR1, PYCR3. Alternatively: Reaction R01251 (PYCR1, PYCR3), as in step 4 of module M00015.
Step 4: L-Proline => (S)-1-Pyrroline-5-carboxylate. Reaction R01253. No gene is listed for this step.

[Creatine pathway (module M00047, partly present)]
Step 1: L-Arginine <=> Guanidinoacetate. L-Arginine + Glycine <=> L-Ornithine + Guanidinoacetate (R00565, EC 2.1.4.1). Catalysed by glycine amidinotransferase: GATM (104316221).
Step 2: Guanidinoacetate => Creatine. Reaction R01883. No gene is listed for this step.
Step 3: Creatine => Phosphocreatine. ATP + Creatine <=> ADP + Phosphocreatine (R01881, EC 2.7.3.2). Catalysed by creatine kinase: CKB (104325827), CKMT2 (104321244).
Step 4: Phosphocreatine => Creatinine. Phosphocreatine <=> Creatinine + Orthophosphate (R07420). Non-enzymatic.

[Further reactions]
L-Arginine => N(omega)-Hydroxyarginine. L-Arginine + Oxygen + NADPH + H+ <=> N(omega)-Hydroxyarginine + NADP+ + H2O (R00558, EC 1.14.13.39). Catalysed by nitric-oxide synthase, brain: NOS1 (104317081); nitric-oxide synthase, inducible: NOS2 (104317908).
N(omega)-Hydroxyarginine => Nitric oxide. NADPH + 2 N(omega)-Hydroxyarginine + 2 Oxygen + H+ <=> NADP+ + 2 Nitric oxide + 2 L-Citrulline + 2 H2O (R00111, EC 1.14.13.39). Catalysed by nitric-oxide synthase, brain: NOS1; nitric-oxide synthase, inducible: NOS2.
4-Guanidinobutanoate <=> 4-Aminobutanoate. 4-Guanidinobutanoate + H2O <=> 4-Aminobutanoate + Urea (R01990, EC 3.5.3.7). Catalysed by taurocyamine/4-guanidinobutanoate/3-guanidinopropanoate hydrolase: AGMAT (104319881).
4-Aminobutanoate => 4-Guanidinobutanoate. L-Arginine + 4-Aminobutanoate <=> L-Ornithine + 4-Guanidinobutanoate (R01989, EC 2.1.4.1). Catalysed by glycine amidinotransferase: GATM.
4-Aminobutanoate => Homocarnosine. Homocarnosine + H2O <=> 4-Aminobutanoate + L-Histidine (R01992, EC 3.4.13.18, 3.4.13.20). Catalysed by beta-Ala-His dipeptidase: CNDP1 (104314544); cytosolic nonspecific dipeptidase: CNDP2 (104314543).
4-Aminobutyraldehyde => 4-Aminobutanoate. 4-Aminobutyraldehyde + NADP+ + H2O <=> 4-Aminobutanoate + NADPH + H+ (R01986, EC 1.2.1.3). Catalysed by aldehyde dehydrogenase (NAD+): ALDH2; aldehyde dehydrogenase family 9 member A1: ALDH9A1; aldehyde dehydrogenase family 7 member A1: ALDH7A1.
4-Aminobutyraldehyde => 4-Aminobutanoate. 4-Aminobutyraldehyde + NAD+ + H2O <=> 4-Aminobutanoate + NADH + H+ (R02549, EC 1.2.1.3). Catalysed by aldehyde dehydrogenase (NAD+): ALDH2; aldehyde dehydrogenase family 9 member A1: ALDH9A1; aldehyde dehydrogenase family 7 member A1: ALDH7A1.
Putrescine => N-Acetylputrescine. Acetyl-CoA + Putrescine <=> CoA + N-Acetylputrescine (R01154, EC 2.3.1.57). Catalysed by diamine N-acetyltransferase: SAT1 (104325932).
S-Adenosylmethioninamine + Spermidine => Spermine. S-Adenosylmethioninamine + Spermidine <=> 5'-Methylthioadenosine + Spermine (R02869, EC 2.5.1.22). Catalysed by spermine synthase: SMS (104322309).
Spermine => Spermidine. Spermine + Oxygen + H2O <=> Spermidine + 3-Aminopropanal + Hydrogen peroxide (R09076, EC 1.5.3.16). Catalysed by spermine oxidase: SMOX (104321737).
L-Proline => Hydroxyproline. L-Proline + 2-Oxoglutarate + Oxygen <=> Hydroxyproline + Succinate + CO2 (R01252, EC 1.14.11.2). Catalysed by prolyl 4-hydroxylase: P4HA2 (104324900), P4HA1 (104325853).
L-1-Pyrroline-3-hydroxy-5-carboxylate => Hydroxyproline. Hydroxyproline + NAD+ <=> L-1-Pyrroline-3-hydroxy-5-carboxylate + NADH + H+ (R03291, EC 1.5.1.2). Catalysed by pyrroline-5-carboxylate reductase: PYCR1, PYCR3.
L-1-Pyrroline-3-hydroxy-5-carboxylate => Hydroxyproline. Hydroxyproline + NADP+ <=> L-1-Pyrroline-3-hydroxy-5-carboxylate + NADPH + H+ (R03293, EC 1.5.1.2). Catalysed by pyrroline-5-carboxylate reductase: PYCR1, PYCR3.
L-erythro-4-Hydroxyglutamate => (4R)-4-Hydroxy-2-oxoglutarate. L-erythro-4-Hydroxyglutamate + 2-Oxoglutarate <=> (4R)-4-Hydroxy-2-oxoglutarate + L-Glutamate (R05052, EC 2.6.1.1). Catalysed by aspartate aminotransferase, cytoplasmic: GOT1 (104313706); aspartate aminotransferase, mitochondrial: GOT2 (104322819).
D-Proline => 1-Pyrroline-2-carboxylate. D-Proline + Oxygen <=> 1-Pyrroline-2-carboxylate + Hydrogen peroxide (R02894, EC 1.4.3.3). Catalysed by D-amino-acid oxidase: DAO (104322088).
Peptide => L-Proline. Peptide + H2O <=> L-Proline + Peptide (R00135, EC 3.4.11.5). Catalysed by cytosol aminopeptidase: LAP3 (104319309).

[Modules complete in this genome]
Polyamine biosynthesis, arginine => ornithine => putrescine (M00134)
GABA biosynthesis, eukaryotes, putrescine => GABA (M00135)
Proline biosynthesis, glutamate => proline (M00015)
